Riboflavin biosynthesis in Methanosarcina vacuolata Z-761

Class: Cofactor biosynthesis. Proteins placed by automatic annotation (unreviewed entries).

Sub-pathway: 2-hydroxy-3-oxobutyl phosphate from D-ribulose 5-phosphate
Step 1 of 1: 3,4-dihydroxy-2-butanone-4-phosphate synthase (EC 4.1.99.12). Genes: ribB (MSVAZ_0499, A0A0E3Q2W3)
  D-ribulose 5-phosphate = (2S)-2-hydroxy-3-oxobutyl phosphate + formate + H(+) [RHEA:18457]

Sub-pathway: riboflavin from 2-hydroxy-3-oxobutyl phosphate and 5-amino-6-(D-ribitylamino)uracil
Step 1 of 2: 6,7-dimethyl-8-ribityllumazine synthase (EC 2.5.1.78). Genes: ribH (MSVAZ_1101, A0A0E3Q271)
  (2S)-2-hydroxy-3-oxobutyl phosphate + 5-amino-6-(D-ribitylamino)uracil = 6,7-dimethyl-8-(1-D-ribityl)lumazine + phosphate + 2 H2O + H(+) [RHEA:26152]
Step 2 of 2: riboflavin synthase (EC 2.5.1.9). Genes: MSVAZ_1100 (A0A0E3Q3X2)
  2 6,7-dimethyl-8-(1-D-ribityl)lumazine + H(+) = 5-amino-6-(D-ribitylamino)uracil + riboflavin [RHEA:20772]

Not placed at a step:
Member: 2,5-diamino-6-(ribosylamino)-4(3H)-pyrimidinone 5'-phosphate reductase (EC 1.1.1.302). Genes: MSVAZ_3133 (A0A0E3Q6Z5)
  2,5-diamino-6-(1-D-ribitylamino)pyrimidin-4(3H)-one 5'-phosphate + NAD(+) = 2,5-diamino-6-(1-D-ribosylamino)pyrimidin-4(3H)-one 5'-phosphate + NADH + H(+) [RHEA:27274]
  2,5-diamino-6-(1-D-ribitylamino)pyrimidin-4(3H)-one 5'-phosphate + NADP(+) = 2,5-diamino-6-(1-D-ribosylamino)pyrimidin-4(3H)-one 5'-phosphate + NADPH + H(+) [RHEA:27278]
